Leucodelphinidin biosynthesis

Organism: Humulus lupulus var. lupulus
Source: Plant Reactome R-HLP-1119322; GO: obsolete leucoanthocyanidin biosynthetic process (GO:0051557)

Inferred computationally, by protein orthology, from the curated rice pathway; names of forms and residue numbers follow that pathway's proteins.

Parent pathway: Secondary metabolism

Steps (the source gives no order):

Step 1: eriodictyol+O2+alpha-ketoglutarate->dihydroquercetin+CO2+succinate
Inputs: eriodictyol + O2 + 2OG
Outputs: dihydroquercetin + CO2 + SUCCA
Location: cytosol
Catalysed by: Homologues of Flavanone-3-hydroxylase, putative (LOC_Os04g56700.1), flavanone 3-dioxygenase activity (EC 1.14.11.9)
Where:
  2OG = 2-oxoglutarate(2-)
  dihydroquercetin = (+)-taxifolin
  SUCCA = succinate(2-)
  Homologues of Flavanone-3-hydroxylase, putative (LOC_Os04g56700.1) = any of HUMLU_pri_001909F.g33.t1, HUMLU_pri_003514F.g25.t1

Step 2: dihydrokaempferol + NADPH + H+ + O2 -> dihydroquercetin + NADP+ + H2O
Inputs: dihydrokaempferol + NADPH + H+ + O2
Outputs: dihydroquercetin + NADP+ + H2O
Location: cytosol
Catalysed by: HUMLU_pri_005355F.g5.t1, flavonoid 3'-monooxygenase activity (EC 1.14.14.82)

Participating genes (3): HUMLU_pri_001909F.g33.t1, HUMLU_pri_003514F.g25.t1, HUMLU_pri_005355F.g5.t1